Organism: Carpinus fangiana
Source: MapMan bin assignment (PLAZA 5.0)

Genes assigned to this bin (1):
- Cfa008398

MapMan bin: Solute transport > channels > VIC superfamily > cation channel (DMI1)
Identifier: 24.3.2.5
Parent bin: Solute transport > channels > VIC superfamily
